Organism: Trifolium pratense
Source: MapMan bin assignment (PLAZA 5.0)

Hydrolase (1):
TPR.G6073

MapMan bin: Phytohormone action > auxin > biosynthesis > indole-3-acetamide (IAM) pathway
Identifier: 11.2.1.2
Parent bin: Phytohormone action > auxin > biosynthesis
Child terms with annotated genes: Phytohormone action > auxin > biosynthesis > indole-3-acetamide (IAM) pathway > indole-3-acetamide hydrolase (1)
